A KEGG organism pathway
Organism: Equus przewalskii (Przewalski's horse) (Eukaryotes > Animals > Mammals > Perissodactyla)
The steps and any description are KEGG's general ones. This genome's genes are matched to them by orthology.

[Interactions and regulation (reference wiring, genes placed by orthology)]
- APAF1 activates CASP9.
- CASP9 activates CASP3.
- CASP1 activates BID.
- TARDBP inhibits ND1 group (ND1, ND2, ND3, ND4, ND4L, ND5, ND6, NDUFV1, NDUFV2, NDUFV3, NDUFA1, NDUFA2, NDUFA3, COXFA4, COXFA4L2, NDUFA5, NDUFA6, NDUFA7, NDUFA8, NDUFA9, NDUFA10, NDUFAB1, NDUFA11, NDUFA12, NDUFA13, NDUFB1, NDUFB2, NDUFB3, NDUFB4, NDUFB5, NDUFB6, NDUFB7, NDUFB8, NDUFB9, NDUFB10, NDUFB11, NDUFS1, NDUFS2, NDUFS3, NDUFS4, NDUFS5, NDUFS6, NDUFS7, NDUFS8, NDUFC1, NDUFC2, 139077041 [NDUFA4]).
- BCL2L1 has lost its interaction with CYCS/103547975 [CYC].
- CYCS/103547975 [CYC] activates CASP9.
- BAX indirectly activates CYCS/103547975 [CYC].
- BAD indirectly activates CYCS/103547975 [CYC].
- BCL2 binds SOD1.
- SOD1 activates Superoxide/Hydrogen peroxide/Peroxynitrite.
- SOD1 inhibits BCL2, TOMM40/TOMM40L/103540190 [TOM40] and VDAC1.
- SOD1 indirectly inhibits SDHA group (SDHA, SDHB, SDHC, SDHD) and COX3 group (COX3, COX1, COX2, COX4I1, COX4I2, COX5A, COX5B, COX6A1, COX6A2, COX6B1, COX6B2, COX6C, COX7A2, COX7A2L, COX7A1, COX7B, COX7B2, COX7C, COX8A, 103557901 [COX8]).
- Superoxide/Hydrogen peroxide/Peroxynitrite inhibits SLC1A2.
- BCL2 has lost its interaction with CYCS/103547975 [CYC].
- ALS2 binds RAC1/103552260 [RAC1].
- ALS2 has lost its interaction with RAB5A.
- 103567002 [NOS2] activates Nitric oxide.
- PINK1 activates PRKN.
- The complex of TBK1 + TANK activates SMCR8 by phosphorylation.
- The complex of TBK1 + TANK has lost its interaction with OPTN and SQSTM1.
- SQSTM1 has lost its interaction with MAP1LC3B group (MAP1LC3B, MAP1LC3A, MAP1LC3C, 103555813 [MAP1LC], 103562395 [MAP1LC], 103564069 [MAP1LC], 103564607 [MAP1LC]).
- OPTN has lost its interaction with MAP1LC3B group.
- MTOR inhibits the complex of ULK1/ULK2 + ATG13 + RB1CC1 + ATG101 by phosphorylation.
- The complex of C9orf72 + WDR41 + SMCR8 activates RAB8A/RAB39B.
- RAB1A has lost its interaction with C9orf72.
- C9orf72 has lost its interaction with the complex of ULK1/ULK2 + ATG13 + RB1CC1 + ATG101.
- AMBRA1 activates the complex of BECN2/BECN1 + PIK3R4 + NRBF2 + PIK3C3 + ATG14 by phosphorylation.
- The complex of BECN2/BECN1 + PIK3R4 + NRBF2 + PIK3C3 + ATG14 activates 1-Phosphatidyl-1D-myo-inositol 3-phosphate.
- 1-Phosphatidyl-1D-myo-inositol 3-phosphate activates WIPI1/WIPI2.
- ATG2B/ATG2A binds WIPI1/WIPI2.
- SOD1 inhibits the complex of PSMA6 group (PSMA6, PSMA2, PSMA4, PSMA7, PSMA8, PSMA5, PSMA1, PSMA3, PSMB6, PSMB7, PSMB3, PSMB2, PSMB5, PSMB1, PSMB4) + PSMC2 group (PSMC2, PSMC1, PSMC4, PSMC6, PSMC3, PSMC5, PSMD2, PSMD1, PSMD3, PSMD9, PSMD12, PSMD11, PSMD6, PSMD7, PSMD13, PSMD4, PSMD14, PSMD8, SEM1) by phosphorylation.
- SOD1 has lost its interaction with PPP3CB group (PPP3CB, PPP3CA, PPP3CC, PPP3R1, PPP3R2).
- SOD1 inhibits DERL1.
- PPP3CB group has lost its interaction with TARDBP.
- TARDBP indirectly inhibits the complex of PSMA6 group + PSMC2 group.
- The complex of ULK1/ULK2 + ATG13 + ATG101 activates the complex of BECN2/BECN1 + PIK3R4 + NRBF2 + PIK3C3 + ATG14 by phosphorylation.
- NCBP1 binds RNA.
- NXF1 group (NXF1, NXF3, NXF5, 103545444 [NXF]) binds RNA.
- ALYREF binds RNA.
- NXT2/NXT1 binds RNA.
- SRSF3 group (SRSF3, SRSF7, 103546215 [SRSF3], 103567482 [SRSF7]) binds RNA.
- The complex of PRKN + HDAC6 activates TARDBP by ubiquitination.
- TARDBP has lost its interaction with RNA.
- FUS/103549245 [TLS] has lost its interaction with RNA.
- ATXN2/ATXN2L has lost its interaction with RNA.
- HNRNPA1 group (HNRNPA1, HNRNPA3, HNRNPA2B1, 103557294 [HNRNPA1_3]) has lost its interaction with RNA.
- L-Glutamate activates GRIA1 group (GRIA1, GRIA2, GRIN1, GRIN2A, GRIN2B, GRIN2C, GRIN2D).
- SOD1 inhibits HSPA5 by phosphorylation.
- HSPA5 inhibits ATF6, ERN1 and EIF2AK3 by phosphorylation.
- ERN1 activates XBP1 and TRAF2.
- TRAF2 activates MAP3K5 and 103559836 [CASP12].
- ATF6 induces expression of DDIT3.
- EIF2AK3 activates EIF2S1.
- EIF2S1 activates ATF4.
- ATF4 induces expression of DDIT3.
- CHCHD10 has lost its interaction with TARDBP.
- VAPB inhibits ATF6 by phosphorylation.
- TNF activates TNFRSF1A/TNFRSF1B.
- TNFRSF1A/TNFRSF1B activates DAXX.
- DAXX activates MAP3K5.
- MAP3K5 activates MAP2K3 and MAP2K6 by phosphorylation.
- MAP2K6 activates MAPK12 group (MAPK12, MAPK11, MAPK13, MAPK14) by phosphorylation.
- MAPK12 group phosphorylates NEFL, NEFM and NEFH.
- NEFH inhibits KIF5C group (KIF5C, KIF5A, KIF5B, KLC4, KLC2, KLC1, KLC3).
- NEFM inhibits KIF5C group.
- NEFL inhibits KIF5C group.
- MAP2K3 activates MAPK12 group by phosphorylation.
- NOS1 activates Nitric oxide.
- NRG1 group (NRG1, NRG2, NRG3, NRG4) has lost its interaction with ERBB4.
- Copper activates SOD1.
- SOD1 activates Hydrogen peroxide.
- GPX6 group (GPX6, GPX5, GPX3, GPX2, GPX1, GPX7, GPX8, 103561292 [gpx]) activates H2O.
- CAT activates H2O.
- SOD1 activates Hydroxyl radical.
- Hydroxyl radical inhibits NEFL, NEFM and NEFH.
- SOD1 inhibits NEFL.
- PRPH binds NEFL, NEFM and NEFH.
- SOD1 inhibits the complex of HAP1 + DCTN1 group (DCTN1, DCTN2, DCTN3, DCTN4, DCTN5, DCTN6, ACTR1A, ACTR1B, ACTR10) + DNAH2 group (DNAH2, DNAH1, DNAH12, DNAH6, DNAH8, DNAH5, DNAH10, DNAH17, DNAH14, DNAH7, DNAH9, DNAH3, DNAH11, DNALI1, DNAI1, DNAI2, DNAL1, DNAL4).

[Genes]
- SDHA (103560327): succinate dehydrogenase complex flavoprotein subunit [K00234; EC 1.3.5.1]
- SDHB (103540492): succinate dehydrogenase complex iron sulfur subunit [K00235; EC 1.3.5.1]
- SDHC (103560002): succinate dehydrogenase complex subunit [K00236]
- SDHD (103565881): succinate dehydrogenase complex subunit [K00237]
- UQCRFS1 (103542603): cytochrome b-c1 complex subunit Rieske [K00411; EC 7.1.1.8]
- CYTB (19019459): cytochrome b [K00412]
- CYC1 (103560809): cytochrome c1 [K00413]
- UQCRC1 (103556020): cytochrome b-c1 complex subunit 1 [K00414]
- UQCRC2 (103565266): cytochrome b-c1 complex subunit 2 [K00415]
- UQCRH (103551865): cytochrome b-c1 complex subunit 6 [K00416]
- UQCRB (103555106): cytochrome b-c1 complex subunit 7 [K00417]
- UQCRQ (103563123): cytochrome b-c1 complex subunit 8 [K00418]
- UQCR10 (103548091): cytochrome b-c1 complex subunit 9 [K00419]
- UQCR11 (103544594): cytochrome b-c1 complex subunit 10 [K00420]
- GPX6 (103540853): glutathione peroxidase 6 [K00432; EC 1.11.1.9]
- GPX5 (103540854): glutathione peroxidase 5 [K00432; EC 1.11.1.9]
- GPX3 (103549100): glutathione peroxidase 3 [K00432; EC 1.11.1.9]
- GPX2 (103550218): glutathione peroxidase 2 [K00432; EC 1.11.1.9]
- GPX1 (103553408): glutathione peroxidase 1 [K00432; EC 1.11.1.9]
- GPX7 (103558582): glutathione peroxidase 7 [K00432; EC 1.11.1.9]
- GPX8 (103559059): glutathione peroxidase 8 (putative) [K00432; EC 1.11.1.9]
- 103561292: glutathione peroxidase 1-like [K00432; EC 1.11.1.9]
- PIK3C3 (103543294): phosphatidylinositol 3-kinase catalytic subunit type 3-like [K00914; EC 2.7.1.137]
- CASP1 (103559838): caspase 1 [K01370; EC 3.4.22.36]
- APAF1 (103550811): apoptotic peptidase activating factor 1 [K02084]
- ATP8 (19019451): ATP synthase F0 subunit 8 [K02125]
- ATP6 (19019449): ATP synthase F0 subunit 6 [K02126]
- ATP5PB (103547799): ATP synthase, H+ transporting, mitochondrial Fo complex subunit B1 [K02127]
- ATP5MC3 (103553755): ATP synthase, H+ transporting, mitochondrial Fo complex subunit C3 (subunit 9) [K02128]
- ATP5MC2 (103556107): ATP synthase, H+ transporting, mitochondrial Fo complex subunit C2 (subunit 9) [K02128]
- ATP5MC1 (103559309): ATP synthase, H+ transporting, mitochondrial Fo complex subunit C1 (subunit 9) [K02128]
- ATP5PF (103547123): ATP synthase, H+ transporting, mitochondrial Fo complex subunit F6 [K02131]
- ATP5F1A (103560399): ATP synthase, H+ transporting, mitochondrial F1 complex, alpha subunit 1, cardiac muscle [K02132]
- ATP5F1B (103565328): ATP synthase, H+ transporting, mitochondrial F1 complex, beta polypeptide [K02133; EC 7.1.2.2]
- ATP5F1D (103545532): ATP synthase, H+ transporting, mitochondrial F1 complex, delta subunit [K02134]
- ATP5F1E (103565405): ATP synthase, H+ transporting, mitochondrial F1 complex, epsilon subunit [K02135]
- ATP5F1C (103556812): ATP synthase, H+ transporting, mitochondrial F1 complex, gamma polypeptide 1 [K02136]
- ATP5PO (103549004): ATP synthase, H+ transporting, mitochondrial F1 complex, O subunit [K02137]
- ATP5PD (103546567): ATP synthase, H+ transporting, mitochondrial Fo complex subunit [K02138]
- BAD (103542187): BCL2 associated agonist of cell death [K02158]
- BAX (103553312): BCL2 associated X, apoptosis regulator [K02159]
- BCL2 (103550767): BCL2, apoptosis regulator [K02161]
- CASP3 (103549132): caspase 3 [K02187; EC 3.4.22.56]
- COX1 (19019454): cytochrome c oxidase subunit I [K02256; EC 7.1.1.9]
- COX2 (19019450): cytochrome c oxidase subunit II [K02261]
- COX3 (19019448): cytochrome c oxidase subunit III [K02262]
- COX4I1 (103548795): cytochrome c oxidase subunit 4 isoform 1 [K02263]
- COX4I2 (103559167): cytochrome c oxidase subunit 4 isoform 2 [K02263]
- COX5A (103552342): cytochrome c oxidase subunit 5A [K02264]
- COX5B (103561437): cytochrome c oxidase subunit 5B [K02265]
- COX6A1 (103540592): cytochrome c oxidase subunit 6A1 [K02266]
- COX6A2 (103547253): cytochrome c oxidase subunit 6A2 [K02266]
- COX6B1 (103566080): cytochrome c oxidase subunit 6B1 [K02267]
- COX6B2 (139085529): cytochrome c oxidase subunit 6b [K02267]
- COX6C (103564642): cytochrome c oxidase subunit 6C [K02268]
- COX7A2 (103552395): cytochrome c oxidase subunit 7A2 [K02270]
- COX7A2L (103557604): cytochrome c oxidase subunit 7A-related protein [K02270]
- COX7A1 (103561571): uncharacterized LOC103561571 [K02270]
- COX7B (103541818): cytochrome c oxidase subunit 7B [K02271]
- COX7B2 (103551834): cytochrome c oxidase subunit 7B2 [K02271]
- COX7C (103555318): cytochrome c oxidase subunit 7C [K02272]
- 103557901: uncharacterized LOC103557901 [K02273]
- COX8A (103565278): cytochrome c oxidase subunit 8A [K02273]
- DAXX (103567101): death domain associated protein [K02308]
- PSMA1 (103541675): proteasome subunit alpha 1 [K02725; EC 3.4.25.1]
- PSMA2 (103550651): proteasome subunit alpha 2 [K02726; EC 3.4.25.1]
- PSMA3 (103564369): proteasome subunit alpha 3 [K02727; EC 3.4.25.1]
- PSMA4 (103560067): proteasome subunit alpha 4 [K02728; EC 3.4.25.1]
- PSMA5 (103553059): proteasome subunit alpha 5 [K02729; EC 3.4.25.1]
- PSMA6 (103546401): proteasome subunit alpha 6 [K02730; EC 3.4.25.1]
- PSMA7 (103550983): proteasome subunit alpha 7 [K02731; EC 3.4.25.1]
- PSMA8 (103555806): proteasome subunit alpha 8 [K02731; EC 3.4.25.1]
- PSMB1 (103564700): proteasome subunit beta 1 [K02732; EC 3.4.25.1]
- PSMB2 (103559661): proteasome subunit beta 2 [K02734; EC 3.4.25.1]
- PSMB3 (103552960): proteasome subunit beta 3 [K02735; EC 3.4.25.1]
- PSMB4 (103542653): proteasome subunit beta type-4 [K02736; EC 3.4.25.1]
- PSMB5 (103556734): proteasome subunit beta 5 [K02737; EC 3.4.25.1]
- PSMB6 (103560663): proteasome subunit beta 6 [K02738; EC 3.4.25.1]
- PSMB7 (103558427): proteasome subunit beta 7 [K02739; EC 3.4.25.1]
- PSMD2 (103554743): proteasome 26S subunit, non-ATPase 2 [K03028]
- PSMD4 (103547658): proteasome 26S subunit, non-ATPase 4 [K03029]
- PSMD14 (103558684): proteasome 26S subunit, non-ATPase 14 [K03030]
- PSMD8 (103543017): proteasome 26S subunit, non-ATPase 8 [K03031]
- PSMD1 (103557504): proteasome 26S subunit, non-ATPase 1 [K03032]
- PSMD3 (103550168): proteasome 26S subunit, non-ATPase 3 [K03033]
- PSMD12 (103548579): proteasome 26S subunit, non-ATPase 12 [K03035]
- PSMD11 (103551830): proteasome 26S subunit, non-ATPase 11 [K03036]
- PSMD6 (103559109): proteasome 26S subunit, non-ATPase 6 [K03037]
- PSMD7 (103549830): proteasome 26S subunit, non-ATPase 7 [K03038]
- PSMD13 (103568059): proteasome 26S subunit, non-ATPase 13 [K03039]
- PSMC2 (103543475): proteasome 26S subunit, ATPase 2 [K03061]
- PSMC1 (103549903): proteasome 26S subunit, ATPase 1 [K03062]
- PSMC4 (103558851): proteasome 26S subunit, ATPase 4 [K03063]
- PSMC6 (103566914): proteasome 26S subunit, ATPase 6 [K03064]
- PSMC3 (103561115): proteasome 26S subunit, ATPase 3 [K03065]
- PSMC5 (103549759): proteasome 26S subunit, ATPase 5 [K03066]
- TNF (103562469): tumor necrosis factor [K03156]
- TNFRSF1A (103546993): TNF receptor superfamily member 1A [K03158]
- TRAF2 (103567822): TNF receptor associated factor 2 [K03173; EC 2.3.2.27]
- EIF2S1 (103562307): eukaryotic translation initiation factor 2 subunit alpha [K03237]
- CAT (103544556): catalase [K03781; EC 1.11.1.6]
- ND1 (19019447): NADH dehydrogenase subunit 1 [K03878; EC 7.1.1.2]
- ND2 (19019453): NADH dehydrogenase subunit 2 [K03879; EC 7.1.1.2]
- ND3 (19019452): NADH dehydrogenase subunit 3 [K03880; EC 7.1.1.2]
- ND4 (19019457): NADH dehydrogenase subunit 4 [K03881; EC 7.1.1.2]
- ND4L (19019455): NADH dehydrogenase subunit 4L [K03882; EC 7.1.1.2]
- ND5 (19019456): NADH dehydrogenase subunit 5 [K03883; EC 7.1.1.2]
- ND6 (19019458): NADH dehydrogenase subunit 6 [K03884; EC 7.1.1.2]
- NDUFS1 (103556536): NADH:ubiquinone oxidoreductase core subunit S1 [K03934; EC 7.1.1.2]
- NDUFS2 (103559989): NADH:ubiquinone oxidoreductase core subunit S2 [K03935; EC 7.1.1.2]
- NDUFS3 (103561111): NADH:ubiquinone oxidoreductase core subunit S3 [K03936; EC 7.1.1.2]
- NDUFS4 (103558133): NADH:ubiquinone oxidoreductase subunit S4 [K03937]
- NDUFS5 (103551236): NADH:ubiquinone oxidoreductase subunit S5 [K03938]
- NDUFS6 (103562147): NADH dehydrogenase (ubiquinone) Fe-S protein 6 [K03939]
- NDUFS7 (103544273): NADH:ubiquinone oxidoreductase core subunit S7 [K03940; EC 7.1.1.2]
- NDUFS8 (103543618): NADH:ubiquinone oxidoreductase core subunit S8 [K03941; EC 7.1.1.2]
- NDUFV1 (103543520): NADH:ubiquinone oxidoreductase core subunit V1 [K03942; EC 7.1.1.2]
- NDUFV2 (103554157): NADH:ubiquinone oxidoreductase core subunit V2 [K03943; EC 7.1.1.2]
- NDUFV3 (103543621): NADH:ubiquinone oxidoreductase subunit V3 [K03944]
- NDUFA1 (103542030): NADH:ubiquinone oxidoreductase subunit A1 [K03945]
- NDUFA2 (103548020): NADH:ubiquinone oxidoreductase subunit A2 [K03946]
- NDUFA3 (103556206): NADH:ubiquinone oxidoreductase subunit A3 [K03947]
- COXFA4 (103550197): NDUFA4, mitochondrial complex associated [K03948]
- COXFA4L2 (103559793): NDUFA4, mitochondrial complex associated like 2 [K03948]
- 139077041: NADH dehydrogenase (ubiquinone) 1 alpha subcomplex subunit 4 [K03948]
- NDUFA5 (103560647): NADH:ubiquinone oxidoreductase subunit A5 [K03949]
- NDUFA6 (103541993): NADH:ubiquinone oxidoreductase subunit A6 [K03950]
- NDUFA7 (103543131): NADH:ubiquinone oxidoreductase subunit A7 [K03951]
- NDUFA8 (103555436): NADH:ubiquinone oxidoreductase subunit A8 [K03952]
- NDUFA9 (103557841): NADH:ubiquinone oxidoreductase subunit A9 [K03953]
- NDUFA10 (103542864): NADH:ubiquinone oxidoreductase subunit A10 [K03954]
- NDUFAB1 (103562661): NADH:ubiquinone oxidoreductase subunit AB1 [K03955]
- NDUFA11 (139083803): NADH dehydrogenase (ubiquinone) 1 alpha subcomplex subunit 11 [K03956]
- NDUFB1 (103557592): NADH:ubiquinone oxidoreductase subunit B1 [K03957]
- NDUFB2 (103555337): NADH:ubiquinone oxidoreductase subunit B2 [K03958]
- NDUFB3 (103565995): NADH:ubiquinone oxidoreductase subunit B3 [K03959]
- NDUFB4 (103547430): NADH:ubiquinone oxidoreductase subunit B4 [K03960]
- NDUFB5 (103551266): NADH:ubiquinone oxidoreductase subunit B5 [K03961]
- NDUFB6 (103550255): NADH:ubiquinone oxidoreductase subunit B6 [K03962]
- NDUFB7 (103565662): NADH:ubiquinone oxidoreductase subunit B7 [K03963]
- NDUFB8 (103562516): NADH:ubiquinone oxidoreductase subunit B8 [K03964]
- NDUFB9 (103562831): NADH:ubiquinone oxidoreductase subunit B9 [K03965]
- NDUFB10 (103540170): NADH:ubiquinone oxidoreductase subunit B10 [K03966]
- NDUFC1 (103549007): NADH:ubiquinone oxidoreductase subunit C1 [K03967]
- NDUFC2 (103553808): NADH:ubiquinone oxidoreductase subunit C2 [K03968]
- PPP3CB (103549452): protein phosphatase 3 catalytic subunit beta [K04348; EC 3.1.3.16]
- PPP3CA (103552390): protein phosphatase 3 catalytic subunit alpha [K04348; EC 3.1.3.16]
- PPP3CC (103552773): protein phosphatase 3 catalytic subunit gamma [K04348; EC 3.1.3.16]
- ATF4 (103565289): activating transcription factor 4 [K04374]
- 103552260: ras-related C3 botulinum toxin substrate 1-like [K04392]
- RAC1 (103555780): ras-related C3 botulinum toxin substrate 1 isoform X1 [K04392]
- CASP9 (103565016): caspase 9 [K04399; EC 3.4.22.62]
- MAP3K5 (103556363): mitogen-activated protein kinase kinase kinase 5 [K04426; EC 2.7.11.25]
- MAP2K3 (103563092): mitogen-activated protein kinase kinase 3 [K04432; EC 2.7.12.2]
- MAP2K6 (103564566): mitogen-activated protein kinase kinase 6 [K04433; EC 2.7.12.2]
- MAPK12 (103559485): mitogen-activated protein kinase 12 [K04441; EC 2.7.11.24]
- MAPK11 (103559491): mitogen-activated protein kinase 11 [K04441; EC 2.7.11.24]
- MAPK13 (103563198): mitogen-activated protein kinase 13 [K04441; EC 2.7.11.24]
- MAPK14 (103565534): mitogen-activated protein kinase 14 [K04441; EC 2.7.11.24]
- TP53 (103557703): tumor protein p53 [K04451]
- DDIT3 (103559784): DNA damage inducible transcript 3 [K04452]
- DDIT3 (139073286): DNA damage-inducible transcript 3 [K04452]
- UBQLN2 (103542458): ubiquilin 2 [K04523]
- UBQLN4 (103548851): ubiquilin 4 [K04523]
- UBQLN3 (103553527): ubiquilin 3 [K04523]
- UBQLN1 (103560046): ubiquilin 1 [K04523]
- PRKN (103557251): parkin [K04556; EC 2.3.2.31]
- SOD1 (103567259): superoxide dismutase 1 [K04565; EC 1.15.1.1]
- CCS (103559707): copper chaperone for superoxide dismutase [K04569]
- BCL2L1 (103559165): BCL2 like 1 [K04570]
- NEFL (103565657): neurofilament light polypeptide [K04572]
- NEFM (103565656): neurofilament medium polypeptide (neurofilament 3) [K04573]
- NEFH (103548111): neurofilament heavy polypeptide [K04574]
- ALS2 (103560133): amyotrophic lateral sclerosis 2 protein [K04575]
- HAP1 (103550395): huntingtin associated protein 1 [K04647]
- DCTN1 (103564989): dynactin subunit 1 [K04648]
- BID (103559205): BH3 interacting domain death agonist [K04726]
- 103559836: caspase-12-like [K04741; EC 3.4.22.-]
- ITPR3 (103564724): inositol 1,4,5-trisphosphate receptor type 3 [K04960]
- ERBB4 (103558743): receptor tyrosine-protein kinase erbB-4 [K05085; EC 2.7.10.1]
- TNFRSF1B (103552189): TNF receptor superfamily member 1B [K05141]
- GRIA1 (103549680): glutamate ionotropic receptor AMPA type subunit 1 [K05197]
- GRIA2 (103547313): glutamate ionotropic receptor AMPA type subunit 2 [K05198]
- GRIN1 (103563588): glutamate ionotropic receptor NMDA type subunit 1 [K05208]
- GRIN2A (103555146): glutamate ionotropic receptor NMDA type subunit 2A [K05209]
- GRIN2B (103549904): glutamate ionotropic receptor NMDA type subunit 2B [K05210]
- GRIN2C (103546604): glutamate ionotropic receptor NMDA type subunit 2C [K05211]
- GRIN2D (103541380): glutamate ionotropic receptor NMDA type subunit 2D [K05212]
- TBK1 (103557811): TANK binding kinase 1 [K05410; EC 2.7.11.10]
- NRG1 (103559433): neuregulin 1 [K05455]
- NRG2 (103548027): neuregulin 2 [K05456]
- NRG3 (103558622): neuregulin 3 [K05457]
- NRG4 (103542435): neuregulin 4 [K05458]
- SLC1A2 (103564467): solute carrier family 1 member 2 [K05613]
- PINK1 (103541347): PTEN induced putative kinase 1 [K05688; EC 2.7.11.1]
- ACTB (103547895): actin, cytoplasmic 1 [K05692]
- ACTG1 (103551082): actin gamma 1 [K05692]
- 139074315: LOW QUALITY PROTEIN: actin, cytoplasmic 2-like [K05692]
- PFN3 (103539970): profilin 3 [K05759]
- 103543790: profilin-1-like [K05759]
- PFN4 (103547830): profilin family member 4 [K05759]
- PFN1 (103560657): profilin 1 [K05759]
- PFN2 (103563312): profilin 2 [K05759]
- VDAC1 (103566485): voltage dependent anion channel 1 [K05862]
- PPP3R1 (103548960): protein phosphatase 3 regulatory subunit B, alpha [K06268]
- PPP3R2 (103552460): protein phosphatase 3 regulatory subunit B, beta [K06268]
- PSMD9 (103541280): proteasome 26S subunit, non-ATPase 9 [K06693]
- MTOR (103552237): mechanistic target of rapamycin [K07203; EC 2.7.11.1]
- TUBA8 (103541363): tubulin alpha 8 [K07374]
- 103546021: tubulin alpha-3 chain-like isoform X1 [K07374]
- TUBAL3 (103548881): tubulin alpha like 3 [K07374]
- 103549035: tubulin alpha-3 chain [K07374]
- 103552206: tubulin alpha-1C chain [K07374]
- TUBA1A (103552209): tubulin alpha-1A chain [K07374]
- 103552226: tubulin alpha-1C chain-like [K07374]
- TUBA4A (103557442): tubulin alpha 4a [K07374]
- 103557443: tubulin alpha-1D chain [K07374]
- 103567863: tubulin alpha-3 chain-like [K07374]
- TUBB3 (103541425): tubulin beta-3 chain-like [K07375]
- TUBB4A (103542209): tubulin beta chain-like [K07375]
- TUBB2A (103542902): tubulin beta-2A chain [K07375]
- 103556319: tubulin beta-2B chain [K07375]
- TUBB6 (103557184): tubulin beta 6 class V [K07375]
- TUBB4B (103563572): tubulin beta chain [K07375]
- TUBB1 (103565407): tubulin beta 1 class VI [K07375]
- TUBB (103567168): tubulin beta class I [K07375]
- PRPH (103552211): peripherin [K07607]
- RAB1A (103560852): RAB1A, member RAS oncogene family [K07874]
- RAB5A (103559349): RAB5A, member RAS oncogene family [K07887]
- RAB8A (103540446): RAB8A, member RAS oncogene family [K07901]
- RAB39B (103541722): RAB39B, member RAS oncogene family [K07925]
- ULK2 (103564269): unc-51 like autophagy activating kinase 2 [K08269; EC 2.7.11.1]
- ATG13 (103566601): autophagy-related protein 13 isoform X1 [K08331]
- PIK3R4 (103550794): phosphoinositide-3-kinase regulatory subunit 4 [K08333; EC 2.7.11.1]
- BECN2 (103544117): beclin-2-like [K08334]
- BECN1 (103550344): beclin 1 [K08334]
- 103547975: cytochrome c [K08738]
- CYCS (103561978): cytochrome c [K08738]
- ERN1 (103549771): endoplasmic reticulum to nucleus signaling 1 [K08852; EC 2.7.11.1, 3.1.26.-]
- EIF2AK3 (103549985): eukaryotic translation initiation factor 2 alpha kinase 3 [K08860; EC 2.7.11.1]
- XBP1 (103554117): X-box binding protein 1 [K09027]
- ATF6 (103562010): activating transcription factor 6 [K09054]
- TPR (103547084): translocated promoter region, nuclear basket protein [K09291]
- HSPA5 (103552124): heat shock protein family [K09490; EC 5.6.1.10]
- KIF5C (103558759): kinesin heavy chain [K10396; EC 5.6.1.3]
- KIF5A (103559780): kinesin heavy chain isoform X1 [K10396; EC 5.6.1.3]
- KIF5B (103560162): kinesin-1 heavy chain isoform X1 [K10396; EC 5.6.1.3]
- KLC4 (103548162): kinesin light chain 4 [K10407]
- KLC2 (103559532): kinesin light chain 2 [K10407]
- KLC1 (103563409): kinesin light chain 1 [K10407]
- KLC3 (103567005): kinesin light chain 3 [K10407]
- DNAH2 (103542672): dynein axonemal heavy chain [K10408]
- DNAH1 (103546519): dynein axonemal heavy chain [K10408]
- DNAH12 (103547875): dynein axonemal heavy chain [K10408]
- DNAH6 (103548277): dynein axonemal heavy chain [K10408]
- DNAH8 (103549595): dynein axonemal heavy chain [K10408]
- DNAH5 (103549857): dynein axonemal heavy chain [K10408]
- DNAH10 (103549899): dynein axonemal heavy chain [K10408]
- DNAH17 (103554054): dynein axonemal heavy chain [K10408]
- DNAH14 (103556270): dynein axonemal heavy chain [K10408]
- DNAH7 (103557253): dynein axonemal heavy chain [K10408]
- DNAH9 (103557774): dynein axonemal heavy chain [K10408]
- DNAH3 (103558977): dynein axonemal heavy chain [K10408]
- DNAH11 (103561086): dynein axonemal heavy chain [K10408]
- DNAI1 (103564362): dynein axonemal intermediate chain 1 [K10409]
- DNALI1 (103549498): dynein axonemal light intermediate chain 1 [K10410]
- DNAL1 (103560620): dynein axonemal light chain 1 [K10411]
- DNAL4 (103559832): dynein axonemal light chain 4 [K10412]
- DCTN2 (103559781): dynactin subunit 2 [K10424]
- DCTN3 (103542633): dynactin subunit 3 [K10425]
- DCTN4 (103549108): dynactin subunit 4 [K10426]
- DCTN5 (103562659): dynactin subunit 5 [K10427]
- DCTN6 (103543569): dynactin subunit 6 [K10428]
- MAP1LC3B (103541919): microtubule associated protein 1 light chain 3 beta [K10435]
- MAP1LC3A (103553791): microtubule associated protein 1 light chain 3 alpha [K10435]
- 103555813: microtubule-associated proteins 1A/1B light chain 3 beta 2-like [K10435]
- MAP1LC3C (103559026): microtubule associated protein 1 light chain 3 gamma [K10435]
- 103562395: microtubule-associated proteins 1A/1B light chain 3B [K10435]
- 103564069: microtubule-associated proteins 1A/1B light chain 3B-like [K10435]
- 103564607: microtubule-associated proteins 1A/1B light chain 3 beta 2-like [K10435]
- SETX (103565225): ATP-dependent RNA/DNA helicase, senataxin [K10706; EC 5.6.2.5, 5.6.2.3]
- VAPB (103547040): VAMP associated protein B and C [K10707]
- SEM1 (103557374): 26 proteasome complex subunit DSS1 [K10881]
- SEM1 (103558350): SEM1, 26S proteasome complex subunit [K10881]
- DNAI2 (103546541): dynein axonemal intermediate chain 2 [K11143]
- NDUFB11 (103540472): NADH:ubiquinone oxidoreductase subunit B11 [K11351]
- NDUFA12 (103547291): NADH:ubiquinone oxidoreductase subunit A12 [K11352]
- NDUFA13 (103561320): NADH:ubiquinone oxidoreductase subunit A13 [K11353]
- HDAC6 (103544928): histone deacetylase 6 [K11407; EC 3.5.1.98]
- TOMM40 (103540185): translocase of outer mitochondrial membrane 40 [K11518]
- 103540190: uncharacterized LOC103540190 [K11518]
- TOMM40L (103559995): translocase of outer mitochondrial membrane 40 like [K11518]
- DERL1 (103564496): derlin 1 [K11519]
- RANBP2 (103543735): RAN binding protein 2 [K12172; EC 2.3.2.-]
- CHMP2B (103540881): charged multivesicular body protein 2b isoform X1 [K12192]
- TANK (103558685): TRAF family member-associated NF-kappa-B activator [K12650]
- HNRNPA1 (103555948): heterogeneous nuclear ribonucleoprotein A1 [K12741]
- 103557294: heterogeneous nuclear ribonucleoprotein A1-like [K12741]
- HNRNPA3 (103561800): heterogeneous nuclear ribonucleoprotein A3 [K12741]
- ALYREF (103551119): Aly/REF export factor [K12881]
- NCBP1 (103550223): nuclear cap binding protein subunit 1 [K12882]
- 103546215: serine/arginine-rich splicing factor 3 [K12892]
- SRSF3 (103564537): serine and arginine rich splicing factor 3 [K12892]
- SRSF7 (103553095): serine and arginine rich splicing factor 7 [K12896]
- 103567482: serine/arginine-rich splicing factor 7-like [K12896]
- FUS (103547247): FUS RNA binding protein [K13098]
- 103549245: RNA-binding protein FUS-like [K13098]
- HNRNPA2B1 (103552128): heterogeneous nuclear ribonucleoprotein A2/B1 [K13158]
- MATR3 (103547992): matrin 3 [K13213]
- NOS1 (103547950): nitric oxide synthase 1 [K13240; EC 1.14.13.39]
- 103567002: nitric oxide synthase [K13241; EC 1.14.13.39]
- VCP (103541663): valosin containing protein [K13525]
- SEC13 (103561466): SEC13 homolog, nuclear pore and COPII coat complex component [K14004]
- 103545444: nuclear RNA export factor 2-like [K14284]
- NXF1 (103558948): nuclear RNA export factor 1 [K14284]
- NXF3 (103559758): nuclear RNA export factor 3 [K14284]
- NXF5 (103566147): nuclear RNA export factor 5 [K14284]
- NXT2 (103543935): nuclear transport factor 2 like export factor 2 [K14285]
- NXT1 (103564629): NTF2-related export protein 1/2 [K14285]
- NUP50 (103542005): nucleoporin 50 [K14295]
- NUP153 (103559960): nucleoporin 153 [K14296]
- NUP98 (103558521): nucleoporin 98 [K14297]
- RAE1 (103547053): ribonucleic acid export 1 [K14298]
- SEH1L (103554307): SEH1 like nucleoporin [K14299]
- NUP133 (103559844): nucleoporin 133 [K14300]
- NUP107 (103558566): nucleoporin 107 [K14301]
- NUP37 (103549356): nucleoporin 37 [K14302]
- NUP160 (103563225): nucleoporin 160 [K14303]
- NUP85 (103546573): nucleoporin 85 [K14304]
- NUP43 (103548729): nucleoporin 43 [K14305]
- NUP62CL (103543918): nucleoporin 62 C-terminal like [K14306]
- NUP62 (103558297): nucleoporin 62 [K14306]
- NUP58 (103564449): nucleoporin 58 [K14307]
- NUP54 (103562219): nucleoporin 54 [K14308]
- NUP93 (103556083): nucleoporin 93 [K14309]
- NUP205 (103560720): nucleoporin 205 [K14310]
- NUP188 (103550873): nucleoporin 188 [K14311]
- NUP155 (103549864): nucleoporin 155 [K14312]
- NUP35 (103556950): nucleoporin 35 [K14313]
- NUP210L (103555408): nucleoporin 210 like [K14314]
- NUP210 (103563216): nucleoporin 210 [K14314]
- NDC1 (103561777): NDC1 transmembrane nucleoporin [K14315]
- POM121C (103566120): POM121 transmembrane nucleoporin [K14316]
- POM121L2 (103566334): POM121 transmembrane nucleoporin like 2 [K14316]
- 139084104: nuclear pore complex protein Nup121 [K14316]
- NUP214 (103561036): nucleoporin 214 [K14317]
- NUP88 (103561167): nucleoporin 88 [K14318]
- SQSTM1 (103560007): sequestosome 1 [K14381]
- ACTR1A (103558144): ARP1 actin-related protein 1 homolog A, centractin alpha [K16575]
- ACTR1B (103561438): ARP1 actin-related protein 1 homolog B, centractin beta [K16575]
- ACTR10 (103564367): actin-related protein 10 homolog [K16576]
- ANG (103542022): angiogenin [K16631; EC 3.1.27.-]
- ANXA11 (103541033): annexin A11 [K17095]
- ANXA7 (103549450): annexin A7 [K17095]
- RB1CC1 (103554149): RB1-inducible coiled-coil protein 1 isoform X1 [K17589]
- ATG14 (103561925): autophagy related 14 [K17889]
- ATG2B (103541087): autophagy related 2B [K17906]
- ATG2A (103559152): autophagy related 2A [K17906]
- WIPI1 (103558474): WD repeat domain, phosphoinositide interacting 1 [K17908]
- WIPI2 (103567550): WD repeat domain, phosphoinositide interacting 2 [K17908]
- AMBRA1 (103566525): autophagy and beclin 1 regulator 1 [K17985]
- GLE1 (103550859): GLE1, RNA export mediator [K18723]
- SPG11 (103558325): spastic paraplegia 11 (autosomal recessive) [K19026]
- ATG101 (103561296): autophagy-related protein 101 isoform X1 [K19730]
- OPTN (103543199): optineurin [K19946]
- SIGMAR1 (103542632): sigma non-opioid intracellular receptor 1 [K20719]
- MCU (103557867): mitochondrial calcium uniporter [K20858]
- NRBF2 (103548674): nuclear receptor binding factor 2 [K21246]
- ULK1 (103553436): unc-51 like autophagy activating kinase 1 [K21357; EC 2.7.11.1]
- CHCHD10 (103563712): coiled-coil-helix-coiled-coil-helix domain-containing protein 10 [K22759]
- FIG4 (103551070): FIG4 phosphoinositide 5-phosphatase [K22913; EC 3.1.3.-]
- TARDBP (103552241): TAR DNA binding protein [K23600]
- C9orf72 (103550280): chromosome unknown open reading frame, human C9orf72 [K23609]
- WDR41 (103547092): WD repeat domain 41 [K23610]
- SMCR8 (103559088): Smith-Magenis syndrome chromosome region, candidate 8 [K23611]
- ATXN2 (103554574): ataxin 2 [K23625]
- ATXN2L (103562743): ataxin 2 like [K23625]

The pathway described above: Amyotrophic lateral sclerosis - Equus przewalskii (Przewalski's horse)
KEGG pathway epz05014
Class: Human Diseases > Neurodegenerative disease
